# Starch and sucrose metabolism - Flavobacterium magnum
KEGG pathway fmg00500
Organism: Flavobacterium magnum (Prokaryotes > Bacteria > Bacteroidota > Flavobacterium)
Derived from the reference map by orthology, which does not show that the pathway is active here.
Only part of this genome's gene assignments is listed here.
Class: Metabolism > Carbohydrate metabolism

[Reactions]
* D-Glucose 1-phosphate => ADP-glucose. ATP + D-Glucose 1-phosphate <=> Diphosphate + ADP-glucose (R00948, EC 2.7.7.27). Catalysed by glucose-1-phosphate adenylyltransferase: HYN48_09215.
* ADP-glucose => Amylose. ADP-glucose + Amylose <=> ADP + Amylose (R02421, EC 2.4.1.21). Catalysed by starch synthase: HYN48_09220.
* beta-D-Glucose 1-phosphate <=> D-Glucose 6-phosphate (R11310, EC 5.4.2.6). Catalysed by beta-phosphoglucomutase: pgmB (HYN48_05465).
* D-Glucose 6-phosphate <=> D-Fructose 6-phosphate (R00771, EC 5.3.1.9). Catalysed by glucose-6-phosphate isomerase: HYN48_03090.
* Cellobiose => D-Glucose. Cellobiose + H2O <=> 2 D-Glucose (R00306, EC 3.2.1.21). Catalysed by beta-glucosidase: HYN48_12400, HYN48_12475; beta-glucosidase: HYN48_09890.
* Cellodextrin => Cellobiose + D-Glucose. Cellodextrin + (n-2) H2O <=> (n-2) D-Glucose + Cellobiose (R02887, EC 3.2.1.21). Catalysed by beta-glucosidase: HYN48_12400, HYN48_12475; beta-glucosidase: HYN48_09890.
* Maltose => D-Glucose. Maltose + H2O <=> 2 D-Glucose (R00028, EC 3.2.1.20). Catalysed by alpha-glucosidase: HYN48_09995.
* Sucrose => D-Glucose + D-Fructose. Sucrose + H2O <=> D-Fructose + D-Glucose (R00801, EC 3.2.1.20). Catalysed by alpha-glucosidase: HYN48_09995.
* beta-D-Glucoside => D-Glucose. beta-D-Glucoside + H2O <=> D-Glucose + ROH (R03527, EC 3.2.1.21). Catalysed by beta-glucosidase: HYN48_12400, HYN48_12475; beta-glucosidase: HYN48_09890.

[Modules complete in this genome]
* Glycogen biosynthesis, glucose-1P => glycogen/starch (M00854)
